NAD(+) biosynthesis in Hondaea fermentalgiana

Class: Cofactor biosynthesis. Proteins placed by automatic annotation (unreviewed entries).

Sub-pathway: NAD(+) from deamido-NAD(+) (L-Gln route)
Step 1 of 1: NAD(+) synthase (glutamine-hydrolyzing) (EC 6.3.5.1). Genes: FCC1311_021562 (A0A2R5G4I4)
  deamido-NAD(+) + L-glutamine + ATP + H2O = L-glutamate + AMP + diphosphate + NAD(+) + H(+) [RHEA:24384]

Sub-pathway: nicotinate D-ribonucleotide from nicotinate
Step 1 of 1: nicotinate phosphoribosyltransferase (EC 6.3.4.21). Genes: FCC1311_025242 (A0A2R5GCH7)
  5-phospho-alpha-D-ribose 1-diphosphate + nicotinate + ATP + H2O = nicotinate beta-D-ribonucleotide + ADP + phosphate + diphosphate [RHEA:36163]

Sub-pathway: quinolinate from L-kynurenine
Step 1 of 3: kynurenine 3-monooxygenase (EC 1.14.13.9). Genes: KMO (FCC1311_088092, A0A2R5GXA7)
  L-kynurenine + NADPH + O2 + H(+) = 3-hydroxy-L-kynurenine + NADP(+) + H2O [RHEA:20545]
Step 2 of 3: kynureninase (EC 3.7.1.3). Genes: KYNU (FCC1311_008432, A0A2R5GA94)
  L-kynurenine + H2O = anthranilate + L-alanine + H(+) [RHEA:16813]
  3-hydroxy-L-kynurenine + H2O = 3-hydroxyanthranilate + L-alanine + H(+) [RHEA:25143]
Step 3 of 3: 3-hydroxyanthranilate 3,4-dioxygenase (EC 1.13.11.6). Genes: FCC1311_053062 (A0A2R5GKD1)
  3-hydroxyanthranilate + O2 = (2Z,4Z)-2-amino-3-carboxymuconate 6-semialdehyde [RHEA:17953]

Sub-pathway: nicotinate D-ribonucleotide from quinolinate
Step 1 of 1: nicotinate-nucleotide diphosphorylase (carboxylating) (EC 2.4.2.19). Genes: FCC1311_104712 (A0A2R5GTP2)
  nicotinate beta-D-ribonucleotide + CO2 + diphosphate = quinolinate + 5-phospho-alpha-D-ribose 1-diphosphate + 2 H(+) [RHEA:12733]

Not placed at a step:
Other members. Genes: FCC1311_039632 (A0A2R5G9M5), FCC1311_039622 (A0A2R5GBM3)
